Organism: Plasmopara halstedii. Proteins placed by automatic annotation (unreviewed entries).

Sub-pathway: (R)-pantoate from 3-methyl-2-oxobutanoate
Step 1 of 2: 3-methyl-2-oxobutanoate hydroxymethyltransferase (EC 2.1.2.11). Genes: A0A0P1ADE2
  (6R)-5,10-methylene-5,6,7,8-tetrahydrofolate + 3-methyl-2-oxobutanoate + H2O = 2-dehydropantoate + (6S)-5,6,7,8-tetrahydrofolate [RHEA:11824]

Sub-pathway: (R)-pantothenate from (R)-pantoate and beta-alanine
Step 1 of 1: pantoate--beta-alanine ligase (AMP-forming) (EC 6.3.2.1). Genes: A0A0P1A5V9
  (R)-pantoate + beta-alanine + ATP = (R)-pantothenate + AMP + diphosphate + H(+) [RHEA:10912]

Pathway: (R)-pantothenate biosynthesis (cofactor biosynthesis) in Plasmopara halstedii.
